MapMan bin: Multi-process regulation > circadian clock system > evening oscillator protein (TOC1)
Species: Miscanthus sinensis
Database: MapMan bin assignment (PLAZA 5.0)
Identifier: 27.1.3
Parent bin: Multi-process regulation > circadian clock system

Genes assigned to this bin (2):
- Misin08G202400
- Misin07G408500
